Organism: Kushneria konosiri. Proteins placed by automatic annotation (unreviewed entries).

Member: enoyl-[acyl-carrier-protein] reductase (NADH) (EC 1.3.1.9); trans-2-enoyl-CoA reductase (NAD(+)) (EC 1.3.1.44). Genes: fabV (B9G99_10095, A0A2Z2HAS8)
  a 2,3-saturated acyl-[ACP] + NAD(+) = a (2E)-enoyl-[ACP] + NADH + H(+) [RHEA:10240]
  a 2,3-saturated acyl-CoA + NAD(+) = a (2E)-enoyl-CoA + NADH + H(+) [RHEA:18177]
Member: 3-hydroxyacyl-[acyl-carrier-protein] dehydratase (EC 4.2.1.59); trans-2-decenoyl-[acyl-carrier-protein] isomerase (EC 5.3.3.14). Genes: fabA (B9G99_03430, A0A2Z2HGG0)
  a (3R)-hydroxyacyl-[ACP] = a (2E)-enoyl-[ACP] + H2O [RHEA:13097]
  (3R)-hydroxydecanoyl-[ACP] = (2E)-decenoyl-[ACP] + H2O [RHEA:41860]
  (2E)-decenoyl-[ACP] = (3Z)-decenoyl-[ACP] [RHEA:23568]
Member: 3-oxoacyl-[acyl-carrier-protein] reductase (EC 1.1.1.100). Genes: fabG (B9G99_14000, A0A2Z2H8Z8)
  a (3R)-hydroxyacyl-[ACP] + NADP(+) = a 3-oxoacyl-[ACP] + NADPH + H(+) [RHEA:17397]
Member: beta-ketoacyl-[acyl-carrier-protein] synthase I (EC 2.3.1.41). Genes: B9G99_03435 (A0A2Z2H455)
  a fatty acyl-[ACP] + malonyl-[ACP] + H(+) = a 3-oxoacyl-[ACP] + holo-[ACP] + CO2 [RHEA:22836]
  (3Z)-decenoyl-[ACP] + malonyl-[ACP] + H(+) = 3-oxo-(5Z)-dodecenoyl-[ACP] + holo-[ACP] + CO2 [RHEA:54940]
Member: beta-ketoacyl-[acyl-carrier-protein] synthase I (EC 2.3.1.41); beta-ketoacyl-[acyl-carrier-protein] synthase II (EC 2.3.1.179). Genes: B9G99_14010 (A0A2Z2HEG0)
  a fatty acyl-[ACP] + malonyl-[ACP] + H(+) = a 3-oxoacyl-[ACP] + holo-[ACP] + CO2 [RHEA:22836]
  (9Z)-hexadecenoyl-[ACP] + malonyl-[ACP] + H(+) = 3-oxo-(11Z)-octadecenoyl-[ACP] + holo-[ACP] + CO2 [RHEA:55040]
Other members. Genes: B9G99_02220 (A0A2Z2H504), B9G99_13660 (A0A2Z2H8K0), acpP (B9G99_14005, A0A2Z2H8Q6)

Pathway: fatty acid biosynthesis (lipid metabolism) in Kushneria konosiri.
